# Cell cycle organisation > germline development > gamete fusion > gamete interaction factor (EC1)

Organism: Musa acuminata
Source: MapMan bin assignment (PLAZA 5.0)

Genes assigned to this bin (2):
- Ma06_g27500
- Ma08_g15310

Identifier: 13.7.2.4
Parent bin: Cell cycle organisation > germline development > gamete fusion
